A KEGG organism pathway
Organism: Rhodococcus indonesiensis (Prokaryotes > Bacteria > Actinomycetota > Rhodococcus)
Genes are placed on KEGG's reference pathway by orthology. The organism may not use every step.
Only part of this genome's gene assignments is listed here.

Reaction sequence 1 (genes listed for only part of it):
(1) beta-D-Glucose 6-phosphate => D-Glucono-1,5-lactone 6-phosphate. beta-D-Glucose 6-phosphate + NADP+ <=> D-Glucono-1,5-lactone 6-phosphate + NADPH + H+ (R02736, EC 1.1.1.363, 1.1.1.49). Catalysed by glucose-6-phosphate 1-dehydrogenase: zwf (ACM26Y_12340). Alternatively: beta-D-Glucose 6-phosphate + NAD+ <=> D-Glucono-1,5-lactone 6-phosphate + NADH + H+ (R10907, EC 1.1.1.363). Catalysed by glucose-6-phosphate 1-dehydrogenase: zwf.
(2) D-Glucono-1,5-lactone 6-phosphate => 6-Phospho-D-gluconate. Reaction R02035.
(3) 6-Phospho-D-gluconate => D-Ribulose 5-phosphate. 6-Phospho-D-gluconate + NADP+ <=> D-Ribulose 5-phosphate + CO2 + NADPH + H+ (R01528, EC 1.1.1.44). Catalysed by 6-phosphogluconate dehydrogenase: gndA (ACM26Y_13110). Alternatively: 6-Phospho-D-gluconate + NAD+ <=> D-Ribulose 5-phosphate + CO2 + NADH + H+ (R10221, EC 1.1.1.343). Catalysed by 6-phosphogluconate dehydrogenase: gndA.

Further reactions:
D-Fructose 1,6-bisphosphate => D-Fructose 6-phosphate. D-Fructose 1,6-bisphosphate + H2O <=> D-Fructose 6-phosphate + Orthophosphate (R00762, EC 3.1.3.11). Catalysed by fructose-1,6-bisphosphatase II: glpX (ACM26Y_07105).
alpha-D-Ribose 1-phosphate <=> D-Ribose 5-phosphate (R01057, EC 5.4.2.2). Catalysed by phosphoglucomutase: pgm (ACM26Y_15900).

This pathway is Pentose phosphate pathway - Rhodococcus indonesiensis.
KEGG pathway rio00030
Class: Metabolism > Carbohydrate metabolism
